N(7)-methylguanine-tRNA biosynthesis in Legionella erythra

Class: tRNA modification. Proteins placed by automatic annotation (unreviewed entries).

Member: tRNA (guanine(46)-N(7))-methyltransferase (EC 2.1.1.33). Genes: yggH (Lery_1317, A0A0W0TRN6)
  guanosine(46) in tRNA + S-adenosyl-L-methionine = N(7)-methylguanosine(46) in tRNA + S-adenosyl-L-homocysteine [RHEA:42708]
